Entner-Doudoroff pathway in Escherichia coli APEC O1

Class: Carbohydrate metabolism. Proteins placed by automatic annotation (unreviewed entries).

Member: phosphogluconate dehydratase (EC 4.2.1.12). Genes: edd (APECO1_901, A0A0H2YZP1)
  6-phospho-D-gluconate = 2-dehydro-3-deoxy-6-phospho-D-gluconate + H2O [RHEA:17277]
